Pathway: Glycosylphosphatidylinositol (GPI)-anchor biosynthesis - Malassezia restricta
KEGG pathway mrt00563
Organism: Malassezia restricta (Eukaryotes > Fungi > Basidiomycetes > Malasseziomycetes)
Derived from the reference map by orthology, which does not show that the pathway is active here.
Class: Metabolism > Glycan biosynthesis and metabolism

GPI-anchor biosynthesis, core oligosaccharide (module M00065, partly present)
(1) 1-Phosphatidyl-D-myo-inositol => (GlcNAc)1 (Ino-P)1. UDP-N-acetyl-D-glucosamine + 1-Phosphatidyl-D-myo-inositol <=> UDP + G00143 (R05916, EC 2.4.1.198). Catalysed by phosphatidylinositol N-acetylglucosaminyltransferase subunit A: MRET_0829; phosphatidylinositol N-acetylglucosaminyltransferase subunit C: MRET_2931; phosphatidylinositol N-acetylglucosaminyltransferase subunit Q: MRET_2770; phosphatidylinositol N-acetylglucosaminyltransferase subunit P: MRET_0726; dolichol phosphate-mannose biosynthesis regulatory protein: MRET_1120.
(2) (GlcNAc)1 (Ino-P)1 => (GlcN)1 (Ino-P)1. G00143 + H2O <=> G00144 + Acetate (R05917, EC 3.5.1.89). Catalysed by N-acetylglucosaminylphosphatidylinositol deacetylase: MRET_3195.
(3) (GlcN)1 (Ino-P)1 => (GlcN)1 (Ino(acyl)-P)1. G00144 + Palmitoyl-CoA <=> G00145 + CoA (R05918, EC 2.3.-.-). Catalysed by glucosaminylphosphatidylinositol acyltransferase: MRET_0771.
(4) (GlcN)1 (Ino(acyl)-P)1 => (GlcN)1 (Ino(acyl)-P)1 (Man)1. Dolichyl phosphate D-mannose + G00145 <=> Dolichyl phosphate + G00146 (R05919, EC 2.4.1.-). Catalysed by GPI mannosyltransferase 1 subunit M: MRET_2119.
(5) (GlcN)1 (Ino(acyl)-P)1 (Man)1 <=> (GlcN)1 (Ino(acyl)-P)1 (Man)2. G00146 + Dolichyl phosphate D-mannose <=> G13128 + Dolichyl phosphate (R12350, EC 2.4.1.-). Catalysed by GPI mannosyltransferase 2: MRET_3246.
(6) (GlcN)1 (Ino(acyl)-P)1 (Man)2 <=> (GlcN)1 (Ino(acyl)-P)1 (Man)2 (EtN)1 (P)1. G13128 + Phosphatidylethanolamine <=> G00148 + 1,2-Diacyl-sn-glycerol (R12351, EC 2.7.-.-). Catalysed by GPI ethanolamine phosphate transferase 1: MRET_1894.
(7) (GlcN)1 (Ino(acyl)-P)1 (Man)2 (EtN)1 (P)1 => (GlcN)1 (Ino(acyl)-P)1 (Man)3 (EtN)1 (P)1. Dolichyl phosphate D-mannose + G00148 <=> Dolichyl phosphate + G00149 (R05922, EC 2.4.1.-). Catalysed by GPI mannosyltransferase 3: MRET_3820.
(8) (GlcN)1 (Ino(acyl)-P)1 (Man)3 (EtN)1 (P)1 => (GlcN)1 (Ino(acyl)-P)1 (Man)3 (EtN)2 (P)2. Phosphatidylethanolamine + G00149 <=> 1,2-Diacyl-sn-glycerol + G13044 (R08107, EC 2.7.-.-). Catalysed by GPI ethanolamine phosphate transferase 2/3 subunit F: MRET_1082; GPI ethanolamine phosphate transferase 3 subunit O: MRET_2239.
(9) (GlcN)1 (Ino(acyl)-P)1 (Man)3 (EtN)2 (P)2 => (GlcN)1 (Ino(acyl)-P)1 (Man)3 (EtN)3 (P)3. Phosphatidylethanolamine + G13044 <=> 1,2-Diacyl-sn-glycerol + G13152 (R12702, EC 2.7.-.-). Catalysed by GPI ethanolamine phosphate transferase 2/3 subunit F: MRET_1082.

GPI-anchor remodeling (module M00983, partly present)
(1) C22970 => C22971. C22970 + H2O <=> C22971 + Hexadecanoic acid (R13398, EC 3.-.-.-). Catalysed by GPI inositol-deacylase: MRET_1826.
(2) C22971 => C22963. C22971 + H2O <=> C22963 + Ethanolamine phosphate (R13399, EC 3.1.-.-). Catalysed by ethanolamine phosphate phosphodiesterase: MRET_2918.
(3) C22963 => C22964. C22963 + H2O <=> C22964 + Unsaturated fatty acid (R13394, EC 3.1.1.-). Catalysed by post-GPI attachment to proteins factor 3: MRET_1600.
(4) C22964 => C22965. Reaction R13396. No gene is listed for this step.

Further reactions
  (GlcN)1 (Ino(acyl)-P)1 (Man)4 (EtN)1 (P)1 + Phosphatidylethanolamine => (GlcN)1 (Ino(acyl)-P)1 (Man)4 (EtN)2 (P)2. Phosphatidylethanolamine + G00140 <=> 1,2-Diacyl-sn-glycerol + G00141 (R05923, EC 2.7.-.-). Catalysed by GPI ethanolamine phosphate transferase 2/3 subunit F: MRET_1082; GPI ethanolamine phosphate transferase 3 subunit O: MRET_2239.
  (GlcN)1 (Ino(acyl)-P)1 (Man)4 (EtN)2 (P)2 + Phosphatidylethanolamine => (GlcN)1 (Ino(acyl)-P)1 (Man)4 (EtN)3 (P)3. Phosphatidylethanolamine + G00141 <=> 1,2-Diacyl-sn-glycerol + G00151 (R05924, EC 2.7.-.-). Catalysed by GPI ethanolamine phosphate transferase 2/3 subunit F: MRET_1082.
  C22972 => Hexadecanoic acid + C22966. C22972 + H2O <=> C22966 + Hexadecanoic acid (R12687, EC 3.-.-.-). Catalysed by GPI inositol-deacylase: MRET_1826.
  C22966 => C22967. C22966 + H2O <=> C22967 + Unsaturated fatty acid (R13395, EC 3.1.1.-). Catalysed by post-GPI attachment to proteins factor 3: MRET_1600.
  Cerotoyl-CoA + C22967 => C22968. C22967 + Cerotoyl-CoA <=> C22968 + CoA (R13397). Catalysed by membrane-bound O-acyltransferase GUP1_2: MRET_2540.

Other genes on the map
  MRET_0388: glycosylphosphatidylinositol transamidase [K05289]
  MRET_1146: phosphatidylinositol glycan, class K [K05290]
  MRET_3254: phosphatidylinositol glycan, class S [K05291]
  MRET_1314: phosphatidylinositol glycan, class T [K05292]
  MRET_1605: phosphatidylinositol glycan, class U [K05293]
  MRET_3589: putative sensor/transporter protein involved in cell wall biogenesis [K27881]
